Organism: Solanum lycopersicum
Source: TomatoCyc table of 20230103 (computationally predicted pathway/genome database)

Steps:
1. spermine + dioxygen + H2O => spermidine + 3-aminopropanal + hydrogen peroxide (EC 1.5.3.17, 1.5.3.16)
   enzyme: spermine oxidase, encoded by Solyc01g087590.3, Solyc02g081390.3, Solyc03g007160.1, Solyc03g031880.3, Solyc04g081100.3, Solyc05g016290.1, Solyc05g018880.1, Solyc05g040010.3, Solyc05g055590.2, Solyc07g039310.1, Solyc07g043590.3, Solyc07g063450.4, Solyc07g063500.4, Solyc10g047350.2, Solyc11g008320.3, Solyc11g030760.1, Solyc11g030780.1, Solyc12g006370.3, Solyc12g008850.3
2. spermidine + dioxygen + H2O => putrescine + 3-aminopropanal + hydrogen peroxide (EC 1.5.3.17)
   enzyme: spermidine oxidase, encoded by Solyc01g087590.3, Solyc02g081390.3, Solyc03g007160.1, Solyc03g031880.3, Solyc04g081100.3, Solyc05g016290.1, Solyc05g018880.1, Solyc05g040010.3, Solyc05g055590.2, Solyc07g039310.1, Solyc07g043590.3, Solyc07g063450.4, Solyc07g063500.4, Solyc10g047350.2, Solyc11g008320.3, Solyc11g030760.1, Solyc12g006370.3, Solyc12g008850.3

Genes (19): Solyc01g087590, Solyc02g081390, Solyc03g007160, Solyc03g031880, Solyc04g081100, Solyc05g016290, Solyc05g018880, Solyc05g040010, Solyc05g055590, Solyc07g039310, Solyc07g043590, Solyc07g063450, Solyc07g063500, Solyc10g047350, Solyc11g008320, Solyc11g030760, Solyc11g030780, Solyc12g006370, Solyc12g008850

The pathway described above is: spermine and spermidine degradation III

Identifier: PWY-6441
Synonyms: polyamine degradation III
Pathway class: Spermine and Spermidine Degradation
Evidence in the reference record: computational

Summary (from the reference record of this pathway):
General Background Polyamines are widespread in both prokaryotes and eukaryotes, with spermine, spermidine, and putrescine being the most abundant ones. Polyamines play important roles in cell growth and differentiation, in responses to abiotic stress such as potassium deficiency, osmotic shock, drought and salt stress, and in plant-pathogen interactions. In plants, polyamines can be degraded via two routes, the so-called terminal catabolic pathway and the back-conversion pathway. In both cases, H2O2 was produced as a by-product. In the terminal catabolic pathway, plant apoplastic polyamine oxidases (PAOs) oxidize spermine and spermidine to 1,3-diaminopropane, H2O2 and the corresponding aminoaldehydes. These compounds cannot be converted directly to other polyamines. Therefore, this route is referred to as the terminal catabolic pathway [PMID 16406305]. In the back-conversion pathway, polyamines are interconverted. The peroxisome-localized PAOs oxidize spermine to spermidine, and consequently oxidize spermidine to putrescine [PMID 18583528]. Putrescine can be further degraded by putrescine oxidase (see putrescine degradation IV). About This Pathway In the back-conversion pathway, unlike in mammals where acetyl-derivatives of spermine and spemidine are the best substrates of PAOs, the plant PAOs characterized so far act much better on spermine and/or spermidine than their acetyl-derivatives [PMID 18583528, 18703589, 16778015].
